2795733.3 (emmamglass/ProbioticsAndWomensHealth): Carbon fixation pathways in prokaryotes
Organism: Qaidamihabitans albus
3 reactions and 8 genes.
The model file names no subsystems; reactions are grouped by the subsystem or pathway that their identifiers have in BiGG, VMH, KEGG or MetaCyc, so a group may be only a fragment of its pathway.
Identifiers like sen:SACE_4582 are KEGG genes, often of other species, which seem to stand in for this genome's matching genes.

1. (3S)-citramalyl-CoA hydro-lyase (mesaconyl-C4-CoA-forming), EC 4.2.1.153
   (E)-3-carboxybut-2-enoyl-CoA + H2O <-> L-Citramalyl-CoA  (cytosol)
   Genes: sen:SACE_4582

2. Propanoyl-Coa:Nadp+ 2-Oxidoreductase, Nucleus, EC 1.3.1.-, 1.3.1.84
   NADP + Propionyl-CoA <-> NADPH + H+ + Acrylyl-CoA  (cytosol)
   Genes: sur:STAUR_8160 or niy:FQ775_13560 or pdx:Psed_3739 or age:AA314_03269

3. Succinyl-Coa:Malate Coa-Transferase, EC 2.8.3.-, 2.8.3.22
   Succinyl-CoA + L-Malate <-> Malyl-CoA + Succinate  (cytosol)
   Genes: app:CAP2UW1_2505 or app:CAP2UW1_2506 or rca:Rcas_0910